7-cyano-7-deazaguanine biosynthesis in Rhodohalobacter barkolensis

Class: Purine metabolism. Proteins placed by automatic annotation (unreviewed entries).

Member: 6-carboxytetrahydropterin synthase (EC 4.1.2.50). Genes: CWD77_06585 (A0A2N0VLS6), CWD77_04295 (A0A2N0VMD6)
  7,8-dihydroneopterin 3'-triphosphate + H2O = 6-carboxy-5,6,7,8-tetrahydropterin + triphosphate + acetaldehyde + 2 H(+) [RHEA:27966]
Member: 7-carboxy-7-deazaguanine synthase (EC 4.3.99.3). Genes: queE (CWD77_04290, A0A2N0VKI2)
  6-carboxy-5,6,7,8-tetrahydropterin + H(+) = 7-carboxy-7-carbaguanine + NH4(+) [RHEA:27974]
